Pathway: Exopolysaccharide biosynthesis - Methylobacterium durans
KEGG pathway mets00543
Organism: Methylobacterium durans (Prokaryotes > Bacteria > Alphaproteobacteria > Methylobacterium)
Projected from a reference pathway through KEGG orthologs, so not all of it need apply to this organism.
Class: Metabolism > Glycan biosynthesis and metabolism

## Genes
* DK389_08855: hypothetical protein [K19295]
* DK389_16000: hypothetical protein [K21001]
* cysE (DK389_05020): serine O-acetyltransferase [K00640; EC 2.3.1.30]
* cysE (DK389_29595): serine O-acetyltransferase [K00640; EC 2.3.1.30]
* DK389_13950: UDP-phosphate galactose phosphotransferase [K16566]
